Protein biosynthesis > ribosome biogenesis > small ribosomal subunit (SSU) > SSU proteome > component RPS30
Aquilegia oxysepala, MapMan bin assignment (PLAZA 5.0)

Identifier: 17.1.3.1.32
Parent bin: Protein biosynthesis > ribosome biogenesis > small ribosomal subunit (SSU) > SSU proteome

Genes assigned to this bin (1):
- Aqoxy7G01341
